MapMan bin: Multi-process regulation > Programmed Cell Death (PCD) system > CPR5-CKI signalling pathway > regulatory nucleoporin (CPR5)
Species: Pisum sativum
Database: MapMan bin assignment (PLAZA 5.0)
Identifier: 27.2.9.1
Parent bin: Multi-process regulation > Programmed Cell Death (PCD) system > CPR5-CKI signalling pathway

Genes assigned to this bin (2):
- Psat5g067160
- Psat7g052040
